# Protein processing in endoplasmic reticulum - Rhopalosiphum maidis (corn leaf aphid)
KEGG pathway rmd04141
Organism: Rhopalosiphum maidis (corn leaf aphid) (Eukaryotes > Animals > Insects > other Insecta)
Projected from a reference pathway through KEGG orthologs, so not all of it need apply to this organism.
Class: Genetic Information Processing > Folding, sorting and degradation

The endoplasmic reticulum (ER) is a subcellular organelle where proteins are folded with the help of lumenal chaperones. Newly synthesized peptides enter the ER via the sec61 pore and are glycosylated. Correctly folded proteins are packaged into transport vesicles that shuttle them to the Golgi complex. Misfolded proteins are retained within the ER lumen in complex with molecular chaperones. Proteins that are terminally misfolded bind to BiP and are directed toward degradation through the proteasome in a process called ER-associated degradation (ERAD). Accumulation of misfolded proteins in the ER causes ER stress and activates a signaling pathway called the unfolded protein response (UPR). In certain severe situations, however, the protective mechanisms activated by the UPR are not sufficient to restore normal ER function and cells die by apoptosis.

Interactions and regulation (reference wiring, genes placed by orthology):
* Sec31/113553019 [SEC13]/113548428 [SEC13] binds Sec23/Sec24CD/Sec24AB and Sar1.
* 113550117 [PREB] activates Sar1.
* 113551449 [ERO1L]/113554002 [ERO1L] activates Pdi/CaBP1/wbl.
* 113561258 [BCAP31] binds the complex of l(1)G0320 group (l(1)G0320, SsRbeta, Tapdelta, 113552888 [SSR3]) + Sec61alpha group (Sec61alpha, Sec61beta, 113552294 [SEC61G], 113559906 [SEC61G]).
* Svip inhibits Gint3/113560676 [UBXN1_4]/113554216 [NSFL1C] and Npl4.
* Svip binds TER94.
* Gint3/113560676 [UBXN1_4]/113554216 [NSFL1C] binds TER94.
* Npl4 binds TER94 and 113552856 [UFD1]/113559633 [UFD1].
* eIF2alpha activates crc.
* wfs1 inhibits Atf6.
* Ire1 activates Xbp1.
* Ask1 activates 113551935 [MAP2K7].
* 113551935 [MAP2K7] activates bsk.

Genes:
* Sec61alpha (113551304): protein transport protein Sec61 subunit alpha [K10956]
* Sec61beta (113557086): protein transport protein Sec61 subunit beta [K09481]
* 113552294: protein transport protein Sec61 subunit gamma [K07342]
* 113559906: protein transport protein Sec61 subunit gamma-like [K07342]
* Trp1 (113551653): translocation protein SEC62 [K12275]
* Sec63 (113550423): translocation protein SEC63 homolog isoform X1 [K09540]
* 113557335: dolichyl-diphosphooligosaccharide--protein glycosyltransferase subunit 1 [K12666]
* OstDelta (113552983): dolichyl-diphosphooligosaccharide--protein glycosyltransferase subunit 2 [K12667]
* Dad1 (113557002): dolichyl-diphosphooligosaccharide--protein glycosyltransferase subunit DAD1 [K12668]
* Ost48 (113551229): dolichyl-diphosphooligosaccharide--protein glycosyltransferase 48 kDa subunit [K12670]
* Stt3B (113559429): dolichyl-diphosphooligosaccharide--protein glycosyltransferase subunit STT3B [K07151; EC 2.4.99.18]
* Stt3A (113550659): dolichyl-diphosphooligosaccharide--protein glycosyltransferase subunit STT3A [K07151; EC 2.4.99.18]
* Ostgamma (113552885): tumor suppressor candidate 3 [K19478]
* 113550296: oligosaccharyltransferase complex subunit ostc-A [K26501]
* GCS1 (113559408): mannosyl-oligosaccharide glucosidase [K01228; EC 3.2.1.106]
* Sil1 (113553452): nucleotide exchange factor SIL1 [K14001]
* Grp170 (113555238): hypoxia up-regulated protein 1 [K09486]
* Hsc70-3 (113554771): endoplasmic reticulum chaperone BiP [K09490; EC 5.6.1.10]
* shv (113556336): dnaJ homolog shv [K09517]
* 113552025: dnaJ homolog subfamily C member 1 [K09521]
* P58IPK (113555577): dnaJ homolog subfamily C member 3 [K09523]
* Gp93 (113550153): endoplasmin homolog [K09487]
* GCS2alpha (113548945): neutral alpha-glucosidase AB [K05546; EC 3.2.1.207]
* 113547869: glucosidase 2 subunit beta-like [K08288]
* 113558768: glucosidase 2 subunit beta-like [K08288]
* 113549711: calnexin-like [K08054]
* 113552722: LOW QUALITY PROTEIN: protein disulfide-isomerase A3-like [K08056; EC 5.3.4.1]
* 113554524: calreticulin-like [K08057]
* 113555570: calreticulin-like [K08057]
* alpha-Man-Ia (113552584): mannosyl-oligosaccharide alpha-1,2-mannosidase IA [K01230; EC 3.2.1.113]
* alpha-Man-Ib (113553488): endoplasmic reticulum mannosyl-oligosaccharide 1,2-alpha-mannosidase [K23741; EC 3.2.1.209]
* 113549200: VIP36-like protein [K10082]
* ergic53 (113558617): protein ERGIC-53 [K10080]
* 113550117: prolactin regulatory element-binding protein [K14003]
* Sar1 (113556359): GTP-binding protein SAR1b [K07953; EC 3.6.5.-]
* 113553019: protein SEC13 homolog [K14004]
* 113548428: protein SEC13 homolog [K14004]
* Sec31 (113550951): protein transport protein Sec31A [K14005]
* Sec23 (113560519): protein transport protein Sec23A [K14006]
* Sec24CD (113554896): protein transport protein Sec24D [K14007]
* Sec24AB (113557169): protein transport protein Sec24B [K14007]
* Uggt (113556775): UDP-glucose:glycoprotein glucosyltransferase [K11718; EC 2.4.1.-]
* 113556192: ER degradation-enhancing alpha-mannosidase-like protein 2 isoform X1 [K10085]
* 113556802: LOW QUALITY PROTEIN: ER degradation-enhancing alpha-mannosidase-like protein 2 [K10085]
* Edem2 (113549240): ER degradation-enhancing alpha-mannosidase-like protein 3 [K10086]
* Pdi (113551818): protein disulfide-isomerase [K09580; EC 5.3.4.1]
* CaBP1 (113551334): protein disulfide-isomerase A6 homolog [K09584; EC 5.3.4.1]
* wbl (113560785): endoplasmic reticulum resident protein 29 [K09586]
* 113551449: LOW QUALITY PROTEIN: ero1-like protein [K10950; EC 1.8.4.-]
* 113554002: ero1-like protein [K10950; EC 1.8.4.-]
* 113556611: endoplasmic reticulum lectin 1 isoform X1 [K14008]
* l(1)G0320 (113557112): translocon-associated protein subunit alpha [K13249]
* SsRbeta (113548534): translocon-associated protein subunit beta [K13250]
* 113552888: translocon-associated protein subunit gamma [K13251]
* Tapdelta (113552845): translocon-associated protein subunit delta [K04571]
* 113561258: B-cell receptor-associated protein 31 [K14009]
* TRAM (113556908): translocating chain-associated membrane protein 1 [K14010]
* Der-1 (113548477): derlin-1 [K11519]
* Der-2 (113560700): derlin-2 [K13989]
* 113560676: UBX domain-containing protein 1 [K24348]
* Gint3 (113556335): UBX domain-containing protein 6 isoform X1 [K14011]
* 113554216: NSFL1 cofactor p47-like [K14012]
* Svip (113548647): uncharacterized protein LOC113548647 [K14014]
* TER94 (113549721): transitional endoplasmic reticulum ATPase TER94 [K13525]
* Npl4 (113555235): nuclear protein localization protein 4 homolog [K14015]
* 113552856: ubiquitin recognition factor in ER-associated degradation protein 1-like isoform X1 [K14016]
* 113559633: ubiquitin recognition factor in ER-associated degradation protein 1-like [K14016]
* 113556774: heat shock 70 kDa protein cognate 4-like [K03283]
* 113559257: heat shock protein 70 A1-like [K03283]
* 113559269: heat shock protein 70 A1-like [K03283]
* 113556975: heat shock 70 kDa protein cognate 4 [K03283]
* 113554737: heat shock protein 70 A1-like [K03283]
* 113554832: heat shock protein 70 A1-like [K03283]
* 113554978: heat shock protein 68-like [K03283]
* 113558623: heat shock protein 70 B2-like [K03283]
* 113555144: heat shock protein 70 A1-like [K03283]
* Droj2 (113554917): dnaJ homolog subfamily A member 1 [K09502]
* 113550210: dnaJ protein homolog 1 [K09507]
* 113552732: dnaJ homolog subfamily B member 14-like [K09518]
* 113553707: dnaJ homolog subfamily B member 12-like [K09518]
* 113548067: dnaJ homolog subfamily C member 5-like isoform X1 [K09525]
* Hsp83 (113560890): heat shock protein 83 [K04079]
* Hsc70Cb (113547992): heat shock 70 kDa protein 4 [K09485]
* 113551907: uncharacterized protein LOC113551907 [K09556]
* 113557572: uncharacterized protein LOC113557572 [K09562]
* 113556874: uncharacterized protein LOC113556874 [K09562]
* 113558512: hsp70 nucleotide exchange factor FES1-like [K09562]
* 113549841: protein lethal(2)essential for life-like [K09542]
* Yod1 (113553286): ubiquitin thioesterase OTU1 [K13719; EC 3.1.2.-]
* Plap (113551450): phospholipase A-2-activating protein [K14018]
* Rad23 (113554857): UV excision repair protein RAD23 homolog B [K10839]
* Ubqn (113552075): ubiquilin-1 [K04523]
* Pngl (113553106): peptide-N(4)-(N-acetyl-beta- glucosaminyl)asparagine amidase [K01456; EC 3.5.1.52]
* Ube4B (113555558): ubiquitin conjugation factor E4 B [K10597; EC 2.3.2.27]
* eIF2alpha (113547885): eukaryotic translation initiation factor 2 subunit 1 [K03237]
* crc (113551242): activating transcription factor of chaperone [K04374]
* Atf6 (113548179): cyclic AMP-dependent transcription factor ATF-6 alpha isoform X1 [K09054]
* wfs1 (113551810): wolframin [K14020]
* S1P (113551141): membrane-bound transcription factor site-1 protease isoform X1 [K08653; EC 3.4.21.112]
* S2P (113548146): membrane-bound transcription factor site-2 protease [K07765; EC 3.4.24.85]
* Xbp1 (113560315): X-box-binding protein 1 [K09027]
* Ire1 (113560545): serine/threonine-protein kinase/endoribonuclease IRE2 [K08852; EC 2.7.11.1, 3.1.26.-]
* Ask1 (113560014): mitogen-activated protein kinase kinase kinase 15 isoform X1 [K04426; EC 2.7.11.25]
* 113551935: dual specificity mitogen-activated protein kinase kinase 7-like [K04431; EC 2.7.12.2]
* bsk (113556940): stress-activated protein kinase JNK isoform X1 [K04440; EC 2.7.11.24]
* 113549353: E3 ubiquitin-protein ligase MARCH6 [K10661; EC 2.3.2.27]
* 113558496: ubiquitin-conjugating enzyme E2 J1-like [K10578; EC 2.3.2.23]
* 113557114: ubiquitin-conjugating enzyme E2 J2 isoform X1 [K04554; EC 2.3.2.23]
* Ube2g1 (113552708): ubiquitin-conjugating enzyme E2 G1 [K10575; EC 2.3.2.23]
* Ubc7 (113560879): ubiquitin-conjugating enzyme E2 G2 [K04555; EC 2.3.2.23]
* 113555791: E3 ubiquitin-protein ligase synoviolin B-like isoform X1 [K10601; EC 2.3.2.27]
* 113552358: E3 ubiquitin-protein ligase RNF185-like [K10666; EC 2.3.2.27]
* 113556844: E3 ubiquitin-protein ligase RNF185-like [K10666; EC 2.3.2.27]
* 113549314: selenoprotein S-like isoform X1 [K14025]
* Hrd3 (113552115): protein sel-1 homolog 1 [K14026]
* 113558854: E3 ubiquitin-protein ligase AMFR-like isoform X1 [K10636; EC 2.3.2.36]
* 113553466: STIP1 homology and U box-containing protein 1-like [K09561; EC 2.3.2.27]
* 113558131: E3 ubiquitin-protein ligase CHIP-like [K09561; EC 2.3.2.27]
* eff (113553401): ubiquitin-conjugating enzyme E2-17 kDa [K06689; EC 2.3.2.23]
* park (113553168): E3 ubiquitin-protein ligase parkin [K04556; EC 2.3.2.31]
* 113552893: RING-box protein 1A [K03868; EC 2.3.2.32]
* 113556289: RING-box protein 1-like [K03868; EC 2.3.2.32]
* 113561270: S-phase kinase-associated protein 1-like [K03094]
* 113559913: F-box only protein 6-like isoform X1 [K10099]
* 113559914: F-box only protein 6-like [K10099]
* 113559932: F-box only protein 6-like [K10099]
* 113559933: F-box only protein 6-like [K10099]
* 113559935: F-box only protein 6-like [K10099]
* 113559936: F-box only protein 6-like [K10099]
* 113560074: F-box only protein 6-like [K10099]
* 113559873: F-box only protein 2-like [K10099]
* 113559944: LOW QUALITY PROTEIN: F-box only protein 44-like [K10099]
* 113559768: F-box only protein 6-like [K10100]
